L-tryptophan biosynthesis in Gossypium hirsutum

Class: Amino-acid biosynthesis. Proteins placed by automatic annotation (unreviewed entries).

Sub-pathway: L-tryptophan from chorismate
Step 4 of 5: indole-3-glycerol-phosphate synthase (EC 4.1.1.48). Genes: LOC107912467 (A0A1U8K0V7), LOC107922775 (A0A1U8L5M7), LOC107954750 (A0A1U8P482), LOC107955304 (A0A1U8P5Z2)
  1-(2-carboxyphenylamino)-1-deoxy-D-ribulose 5-phosphate + H(+) = (1S,2R)-1-C-(indol-3-yl)glycerol 3-phosphate + CO2 + H2O [RHEA:23476]
Step 5 of 5: tryptophan synthase (EC 4.2.1.20). Genes: LOC107895427 (A0A1U8IIJ5), LOC107912895 (A0A1U8K6Z5), LOC107919875 (A0A1U8KQM6), LOC107936474 (A0A1U8MGH7), LOC107940215 (A0A1U8MQK0), LOC107961973 (A0A1U8PR79)
  (1S,2R)-1-C-(indol-3-yl)glycerol 3-phosphate + L-serine = D-glyceraldehyde 3-phosphate + L-tryptophan + H2O [RHEA:10532]

Not placed at a step:
Other members. Genes: LOC107899556 (A0A1U8IRT1), LOC107904146 (A0A1U8JB71), LOC107931251 (A0A1U8LVH5), LOC107954193 (A0A1U8P224), LOC107960051 (A0A1U8PKM6), LOC107960094 (A0A1U8PKS9)
